Ubiquinone biosynthesis in Neurospora tetrasperma FGSC 2508

Class: Cofactor biosynthesis. Proteins placed by automatic annotation (unreviewed entries).

Member: 2-methoxy-6-polyprenyl-1,4-benzoquinol methylase (EC 2.1.1.201). Genes: COQ5 (NEUTE1DRAFT_87675, F8MXC0)
  a 2-methoxy-6-(all-trans-polyprenyl)benzene-1,4-diol + S-adenosyl-L-methionine = a 5-methoxy-2-methyl-3-(all-trans-polyprenyl)benzene-1,4-diol + S-adenosyl-L-homocysteine + H(+) [RHEA:28286]
Member: 3-demethylubiquinol 3-O-methyltransferase (EC 2.1.1.64); polyprenyldihydroxybenzoate methyltransferase (EC 2.1.1.114). Genes: COQ3 (NEUTE1DRAFT_69561, F8MV61)
  a 3-demethylubiquinol + S-adenosyl-L-methionine = a ubiquinol + S-adenosyl-L-homocysteine + H(+) [RHEA:44380]
  a 3-demethylubiquinone + S-adenosyl-L-methionine = a ubiquinone + S-adenosyl-L-homocysteine [RHEA:81215]
  a 3,4-dihydroxy-5-(all-trans-polyprenyl)benzoate + S-adenosyl-L-methionine = a 4-hydroxy-3-methoxy-5-(all-trans-polyprenyl)benzoate + S-adenosyl-L-homocysteine + H(+) [RHEA:44452]
Member: 4-hydroxybenzoate polyprenyltransferase (EC 2.5.1.39). Genes: NEUTE1DRAFT_83541 (F8MPQ6)
  an all-trans-polyprenyl diphosphate + 4-hydroxybenzoate = a 4-hydroxy-3-(all-trans-polyprenyl)benzoate + diphosphate [RHEA:44504]
Member: 3-demethoxyubiquinol 3-hydroxylase (EC 1.14.99.60). Genes: COQ7 (NEUTE1DRAFT_87974, F8MXR7)
  a 5-methoxy-2-methyl-3-(all-trans-polyprenyl)benzene-1,4-diol + AH2 + O2 = a 3-demethylubiquinol + A + H2O [RHEA:50908]
Member: 4-hydroxy-3-methoxy-5-polyprenylbenzoate decarboxylase (EC 4.1.1.130). Genes: COQ4 (NEUTE1DRAFT_89102, F8MYA0)
  a 4-hydroxy-3-methoxy-5-(all-trans-polyprenyl)benzoate + H(+) = a 2-methoxy-6-(all-trans-polyprenyl)phenol + CO2 [RHEA:81179]
Member: 2-methoxy-6-polyprenylphenol 4-hydroxylase (EC 1.14.15.46); 4-hydroxy-3-polyprenylbenzoate 5-hydroxylase (EC 1.14.15.45). Genes: COQ6 (NEUTE1DRAFT_92167, F8N1F4)
  a 2-methoxy-6-(all-trans-polyprenyl)phenol + 2 reduced [2Fe-2S]-[ferredoxin] + O2 + 2 H(+) = a 2-methoxy-6-(all-trans-polyprenyl)benzene-1,4-diol + 2 oxidized [2Fe-2S]-[ferredoxin] + H2O [RHEA:81183]
  a 4-hydroxy-3-(all-trans-polyprenyl)benzoate + 2 reduced [2Fe-2S]-[ferredoxin] + O2 + 2 H(+) = a 3,4-dihydroxy-5-(all-trans-polyprenyl)benzoate + 2 oxidized [2Fe-2S]-[ferredoxin] + H2O [RHEA:81195]
Other members. Genes: NEUTE1DRAFT_117824 (F8MU76)
